Organism: Papaver somniferum. Proteins placed by automatic annotation (unreviewed entries).

Member: L-gulonolactone oxidase (EC 1.1.3.8). Genes: C5167_018701 (A0A4Y7IN11), C5167_018699 (A0A4Y7IN12), C5167_019719 (A0A4Y7IRG1), C5167_020324 (A0A4Y7ISP8), C5167_012603 (A0A4Y7J1C8), C5167_014366 (A0A4Y7J3W8), C5167_033806 (A0A4Y7KCN2), C5167_001264 (A0A4Y7KY27)
  L-gulono-1,4-lactone + O2 = L-ascorbate + H2O2 + H(+) [RHEA:32363]
Other members. Genes: C5167_001702 (A0A4Y7KZE7), C5167_045794 (A0A4Y7LEQ0)

Pathway: L-ascorbate biosynthesis (cofactor biosynthesis) in Papaver somniferum.
